EMBL GEMs Thioclava dalianensis DLFJ1 1: Reactions with no subsystem
Organism: Thioclava dalianensis DLFJ1 1
14 reactions and 11 genes.

reaction | equation | compartment | EC | gene rule | PMID
ALCD3: Alcohol dehydrogenase (propanol) | NAD+ + 1-Propanol ⇌ H+ + NADH + Propanal | cytosol | 1.1.1.202 | WP_038063835.1 | -
ASR2: Arsenate reductase (thioredoxin) | Arsenate + Reduced thioredoxin → Arsenite + H2O + Oxidized thioredoxin | cytosol | 1.20.4.4 | WP_038066673.1 | -
ECOAH5_2: 3 hydroxyacyl CoA dehydratase  3 hydroxydodecanoyl CoA | (S)-3-Hydroxydodecanoyl-CoA ⇌ H2O + Trans Dodec 2 enoyl CoA | cytosol | - | WP_038064168.1 | -
FRNDPR2r_1: Ferredoxin : nadp reductase | H+ + NADH + 2 NADP+ + Ferredoxin (reduced form 4:2) → NAD+ + 2 NADPH + Ferredoxin (oxidized form 4:2) | cytosol | - | WP_038063355.1 | -
GRXR: Glutaredoxin reductase | Glutaredoxin (oxidized) + 2 Reduced glutathione → Glutaredoxin (reduced) + Oxidized glutathione | cytosol | 1.8.4.2 | WP_038065725.1 or WP_038068223.1 | -
SCYSSL_1: SCYSSL | 2 Reduced glutathione + S-Sulfo-L-cysteine ⇌ L-Cysteine + Oxidized glutathione + H+ + Sulfite | cytosol | - | - | -
Growth: Biomass reaction | 0.000215957 10-Formyltetrahydrofolate + 0.497466 L-Alanine + 0.000215957 S-Adenosyl-L-methionine + 0.286451 L-Arginine + 0.233442 L-Asparagine + 0.233442 L-Aspartate + 52.4155 ATP + 0.00504062 Calcium + 0.00504062 Chloride + 0.000557809 CoA + 9.68419e-05 Co2+ + 0.129292 CTP + 0.000686609 Cu2+ + 0.0886878 L-Cysteine + 0.0253397 DATP + 0.0261638 DCTP + 0.0261638 DGTP + 0.0253397 DTTP + 0.000215957 FAD + 0.00650293 Fe2+ + 0.00756142 Fe3+ + 0.254849 L-Glutamine + 0.254849 L-Glutamate + 0.59329 Glycine + 0.208303 GTP + 47.0666 H2O + 0.0917461 L-Histidine + 0.281354 L-Isoleucine + 0.189029 Potassium + 0.436303 L-Leucine + 0.332324 L-Lysine + 0.148832 L-Methionine + 0.00840103 Magnesium + 0.000215957 5,10-Methylenetetrahydrofolate + 0.000669178 Mn2+ + 9.68419e-05 Menaquinol 8 + 0.00177318 NAD+ + 0.000432883 NADP+ + 0.179414 L-Phenylalanine + 0.214074 L-Proline + 0.000215957 Pyridoxal 5'-phosphate + 0.000215957 Riboflavin + 0.208977 L-Serine + 0.004201 Sulfate + 0.000215957 5,6,7,8-Tetrahydrofolate + 0.000215957 Thiamine diphosphate + 0.245675 L-Threonine + 0.0550478 L-Tryptophan + 0.133541 L-Tyrosine + 0.0968419 Undecaprenyl-diphospho-N-acetylmuramoyl-(N-acetylglucosamine)-L-ala-D-glu-meso-2,6-diaminopimeloyl-D-ala-D-ala + 0.139553 UTP + 0.409798 L-Valine + 0.000330231 Zinc → 52.2462 ADP + 52.2462 H+ + 52.242 Phosphate + 0.749462 Diphosphate | cytosol | - | - | -
HACD1_2: 3 hydroxyacyl CoA dehydrogenase  acetoacetyl CoA | Acetoacetyl-CoA + H+ + NADH ⇌ NAD+ + S 3 Hydroxybutyryl CoA | cytosol | - | WP_038067178.1 | -
ECOAH1_2: 3 hydroxyacyl CoA dehydratase  3 hydroxybutanoyl CoA | S 3 Hydroxybutyryl CoA ⇌ Crotonoyl-CoA + H2O | cytosol | - | WP_038064168.1 | -
HMGCOASi: Hydroxymethylglutaryl CoA synthase (ir) | Acetoacetyl-CoA + Acetyl-CoA + H2O → CoA + H+ + Hydroxymethylglutaryl CoA | cytosol | 2.3.3.10 | - | -
KARA1i: Acetohydroxy acid isomeroreductase | (S)-2-Acetolactate + H+ + NADPH → (R)-2,3-Dihydroxy-3-methylbutanoate + NADP+ | cytosol | 1.1.1.86 | WP_038063448.1 | -
PGK_1: Phosphoglycerate kinase | 3-Phospho-D-glyceroyl phosphate + ADP ⇌ 3-Phospho-D-glycerate + ATP | cytosol | - | WP_038065022.1 | -
SDPTAi: Succinyldiaminopimelate transaminase | L-Glutamate + N-Succinyl-2-L-amino-6-oxoheptanedioate → 2-Oxoglutarate + N-Succinyl-LL-2,6-diaminoheptanedioate | cytosol | 2.6.1.17 | WP_038061946.1 | -
XYLI2i: Xylose isomerase | D-Fructose → D-Glucose | cytosol | 5.3.1.5 | WP_038062542.1 | -

Genes: WP_038063835.1, WP_038066673.1, WP_038064168.1, WP_038063355.1, WP_038065725.1, WP_038068223.1, WP_038067178.1, WP_038063448.1, WP_038065022.1, WP_038061946.1, WP_038062542.1